Lysosome - Paraburkholderia caledonica
KEGG pathway pcj04142
Organism: Paraburkholderia caledonica (Prokaryotes > Bacteria > Betaproteobacteria > Paraburkholderia)
Derived from the reference map by orthology, which does not show that the pathway is active here.
Only part of this genome's gene assignments is listed here.
Class: Cellular Processes > Transport and catabolism

Lysosomes are membrane-delimited organelles in animal cells serving as the cell's main digestive compartment to which all sorts of macromolecules are delivered for degradation. They contain more than 40 hydrolases in an acidic environment (pH of about 5). After synthesis in the ER, lysosomal enzymes are decorated with mannose-6-phosphate residues, which are recognized by mannose-6-phosphate receptors in the trans-Golgi network. They are packaged into clathrin-coated vesicles and are transported to late endosomes. Substances for digestion are acquired by the lysosomes via a series of processes including endocytosis, phagocytosis, and autophagy.

## Genes
  CUJ87_05435: hypothetical protein [K24915]
